Pathway: Vitamin B6 metabolism - Clavibacter capsici
KEGG pathway ccap00750
Organism: Clavibacter capsici (Prokaryotes > Bacteria > Actinomycetota > Clavibacter)
The steps and any description are KEGG's general ones. This genome's genes are matched to them by orthology.
Class: Metabolism > Metabolism of cofactors and vitamins

## Reactions
* 2-Oxo-3-hydroxy-4-phosphobutanoate <=> O-Phospho-4-hydroxy-L-threonine. O-Phospho-4-hydroxy-L-threonine + 2-Oxoglutarate <=> 2-Oxo-3-hydroxy-4-phosphobutanoate + L-Glutamate (R05085, EC 2.6.1.52). Catalysed by phosphoserine aminotransferase: AES38_11895.
* Pyridoxine phosphate => Pyridoxal phosphate. Pyridoxine phosphate + Oxygen <=> Hydrogen peroxide + Pyridoxal phosphate (R00278, EC 1.4.3.5). Catalysed by pyridoxamine 5'-phosphate oxidase: AES38_05290, AES38_14140.
* D-Ribose 5-phosphate + D-Glyceraldehyde 3-phosphate + L-Glutamine => Pyridoxal phosphate. D-Ribose 5-phosphate + D-Glyceraldehyde 3-phosphate + L-Glutamine <=> Pyridoxal phosphate + L-Glutamate + 3 H2O + Orthophosphate (R10089, EC 4.3.3.6). Catalysed by pyridoxal 5'-phosphate synthase pdxS subunit: AES38_08820; pyridoxal 5'-phosphate synthase pdxT subunit: AES38_08815.
* O-Phospho-4-hydroxy-L-threonine => 4-Hydroxy-L-threonine. O-Phospho-4-hydroxy-L-threonine + H2O <=> 4-Hydroxy-L-threonine + Orthophosphate (R05086, EC 4.2.3.1). Catalysed by threonine synthase: AES38_05360.
* Pyridoxine <=> Pyridoxal. Pyridoxine + NADP+ <=> Pyridoxal + NADPH + H+ (R01708, EC 1.1.1.65). Catalysed by pyridoxine 4-dehydrogenase: AES38_07260, AES38_13760.
* Pyridoxine <=> Pyridoxal. Pyridoxine + Oxygen <=> Pyridoxal + Hydrogen peroxide (R01711, EC 1.4.3.5). Catalysed by pyridoxamine 5'-phosphate oxidase: AES38_05290, AES38_14140.
* Pyridoxamine phosphate => Pyridoxal phosphate. Pyridoxamine phosphate + H2O + Oxygen <=> Pyridoxal phosphate + Ammonia + Hydrogen peroxide (R00277, EC 1.4.3.5). Catalysed by pyridoxamine 5'-phosphate oxidase: AES38_05290, AES38_14140.
* Pyridoxamine <=> Pyridoxal. Pyridoxamine + H2O + Oxygen <=> Pyridoxal + Ammonia + Hydrogen peroxide (R01710, EC 1.4.3.5). Catalysed by pyridoxamine 5'-phosphate oxidase: AES38_05290, AES38_14140.

## Modules complete in this genome
* Pyridoxal phosphate biosynthesis, R5P + glyceraldehyde-3P + glutamine => pyridoxal-P (M00916)
